Protein glycosylation in Dufourea novaeangliae

Class: Protein modification. Proteins placed by automatic annotation (unreviewed entries).

Member: alpha-1,3-mannosyl-glycoprotein 2-beta-N-acetylglucosaminyltransferase (EC 2.4.1.101). Genes: WN55_02964 (A0A154PIQ1)
  N(4)-(alpha-D-Man-(1->3)-[alpha-D-Man-(1->3)-[alpha-D-Man-(1->6)]-alpha-D-Man-(1->6)]-beta-D-Man-(1->4)-beta-D-GlcNAc-(1->4)-beta-D-GlcNAc)-L-asparaginyl-[protein] (N-glucan mannose isomer 5A1,2) + UDP-N-acetyl-alpha-D-glucosamine = N(4)-{beta-D-GlcNAc-(1->2)-alpha-D-Man-(1->3)-[alpha-D-Man-(1->3)-[alpha-D-Man-(1->6)]-alpha-D-Man-(1->6)]-beta-D-Man-(1->4)-beta-D-GlcNAc-(1->4)-beta-D-GlcNAc}-L-asparaginyl-[protein] + UDP + H(+) [RHEA:11456]
Member: alpha-1,6-mannosyl-glycoprotein 2-beta-N-acetylglucosaminyltransferase (EC 2.4.1.143). Genes: WN55_02007 (A0A154PHB7)
  an N(4)-{beta-D-GlcNAc-(1->2)-alpha-D-Man-(1->3)-[alpha-D-Man-(1->6)]-beta-D-Man-(1->4)-beta-D-GlcNAc-(1->4)-beta-D-GlcNAc}-L-asparaginyl-[protein] + UDP-N-acetyl-alpha-D-glucosamine = N(4)-{beta-D-GlcNAc-(1->2)-alpha-D-Man-(1->3)-[beta-D-GlcNAc-(1->2)-alpha-D-Man-(1->6)]-beta-D-Man-(1->4)-beta-D-GlcNAc-(1->4)-beta-D-GlcNAc}-L-asparaginyl-[protein] + UDP + H(+) [RHEA:12941]
Member: glycoprotein 6-alpha-L-fucosyltransferase (EC 2.4.1.68). Genes: WN55_08643 (A0A154NZD7)
  N(4)-{beta-D-GlcNAc-(1->2)-alpha-D-Man-(1->3)-[beta-D-GlcNAc-(1->2)-alpha-D-Man-(1->6)]-beta-D-Man-(1->4)-beta-D-GlcNAc-(1->4)-beta-D-GlcNAc}-L-asparaginyl-[protein] + GDP-beta-L-fucose = an N(4)-{beta-D-GlcNAc-(1->2)-alpha-D-Man-(1->3)-[beta-D-GlcNAc-(1->2)-alpha-D-Man-(1->6)]-beta-D-Man-(1->4)-beta-D-GlcNAc-(1->4)-[alpha-L-Fuc-(1->6)]-beta-D-GlcNAc}-L-asparaginyl-[protein] + GDP + H(+) [RHEA:12985]
Member: UDP-N-acetylglucosamine--dolichyl-phosphate N-acetylglucosaminephosphotransferase (EC 2.7.8.15). Genes: WN55_06535 (A0A154PQ17)
  a di-trans,poly-cis-dolichyl phosphate + UDP-N-acetyl-alpha-D-glucosamine = an N-acetyl-alpha-D-glucosaminyl-diphospho-di-trans,poly-cis-dolichol + UMP [RHEA:13289]
Member: dolichyldiphosphatase (EC 3.6.1.43). Genes: WN55_03678 (A0A154PJ09)
  a di-trans,poly-cis-dolichyl diphosphate + H2O = a di-trans,poly-cis-dolichyl phosphate + phosphate + H(+) [RHEA:14385]
Member: dolichyl-phosphate-mannose--protein mannosyltransferase (EC 2.4.1.109). Genes: WN55_09807 (A0A154P854)
  a di-trans,poly-cis-dolichyl beta-D-mannosyl phosphate + L-seryl-[protein] = 3-O-(alpha-D-mannosyl)-L-seryl-[protein] + a di-trans,poly-cis-dolichyl phosphate + H(+) [RHEA:17377]
  a di-trans,poly-cis-dolichyl beta-D-mannosyl phosphate + L-threonyl-[protein] = 3-O-(alpha-D-mannosyl)-L-threonyl-[protein] + a di-trans,poly-cis-dolichyl phosphate + H(+) [RHEA:53396]
Member: dolichyl-phosphate beta-D-mannosyltransferase (EC 2.4.1.83). Genes: WN55_06383 (A0A154PQH2)
  a di-trans,poly-cis-dolichyl phosphate + GDP-alpha-D-mannose = a di-trans,poly-cis-dolichyl beta-D-mannosyl phosphate + GDP [RHEA:21184]
Member: dolichyl-diphosphooligosaccharide--protein glycotransferase (EC 2.4.99.18). Genes: WN55_02334 (A0A154PHC5), WN55_07378 (A0A154PSC3)
  a di-trans,poly-cis-dolichyl diphosphooligosaccharide + L-asparaginyl-[protein] = N(4)-(oligosaccharide-(1->4)-N-acetyl-beta-D-glucosaminyl-(1->4)-N-acetyl-beta-D-glucosaminyl)-L-asparaginyl-[protein] + a di-trans,poly-cis-dolichyl diphosphate + H(+) [RHEA:22980]
Member: galactosylgalactosylxylosylprotein 3-beta-glucuronosyltransferase (EC 2.4.1.135). Genes: WN55_02558 (A0A154PHM1), WN55_07397 (A0A154PUE2)
  3-O-(beta-D-galactosyl-(1->3)-beta-D-galactosyl-(1->4)-beta-D-xylosyl)-L-seryl-[protein] + UDP-alpha-D-glucuronate = 3-O-(beta-D-GlcA-(1->3)-beta-D-Gal-(1->3)-beta-D-Gal-(1->4)-beta-D-Xyl)-L-seryl-[protein] + UDP + H(+) [RHEA:24168]
Member: GDP-Man:Man2GlcNAc2-PP-dolichol alpha-1,6-mannosyltransferase (EC 2.4.1.257); GDP-Man:Man1GlcNAc2-PP-dolichol alpha-1,3-mannosyltransferase (EC 2.4.1.132). Genes: WN55_05128 (A0A154PNW5)
  an alpha-D-Man-(1->3)-beta-D-Man-(1->4)-beta-D-GlcNAc-(1->4)-alpha-D-GlcNAc-diphospho-di-trans,poly-cis-dolichol + GDP-alpha-D-mannose = an alpha-D-Man-(1->3)-[alpha-D-Man-(1->6)]-beta-D-Man-(1->4)-beta-D-GlcNAc-(1->4)-alpha-D-GlcNAc-diphospho-di-trans,poly-cis-dolichol + GDP + H(+) [RHEA:29519]
  a beta-D-Man-(1->4)-beta-D-GlcNAc-(1->4)-alpha-D-GlcNAc-diphospho-di-trans,poly-cis-dolichol + GDP-alpha-D-mannose = an alpha-D-Man-(1->3)-beta-D-Man-(1->4)-beta-D-GlcNAc-(1->4)-alpha-D-GlcNAc-diphospho-di-trans,poly-cis-dolichol + GDP + H(+) [RHEA:29515]
Member: GDP-Man:Man3GlcNAc2-PP-dolichol alpha-1,2-mannosyltransferase (EC 2.4.1.131). Genes: WN55_10750 (A0A154PBT7)
  an alpha-D-Man-(1->3)-[alpha-D-Man-(1->6)]-beta-D-Man-(1->4)-beta-D-GlcNAc-(1->4)-alpha-D-GlcNAc-diphospho-di-trans,poly-cis-dolichol + 2 GDP-alpha-D-mannose = an alpha-D-Man-(1->2)-alpha-D-Man-(1->2)-alpha-D-Man-(1->3)-[alpha-D-Man-(1->6)]-beta-D-Man-(1->4)-beta-D-GlcNAc-(1->4)-alpha-D-GlcNAc-diphospho-di-trans,poly-cis-dolichol + 2 GDP + 2 H(+) [RHEA:29523]
Member: dolichyl-P-Man:Man7GlcNAc2-PP-dolichol alpha-1,6-mannosyltransferase (EC 2.4.1.260). Genes: WN55_10590 (A0A154P401)
  an alpha-D-Man-(1->2)-alpha-D-Man-(1->2)-alpha-D-Man-(1->3)-[alpha-D-Man-(1->2)-alpha-D-Man-(1->3)-alpha-D-Man-(1->6)]-beta-D-Man-(1->4)-beta-D-GlcNAc-(1->4)-alpha-D-GlcNAc-diphospho-di-trans,poly-cis-dolichol + a di-trans,poly-cis-dolichyl beta-D-mannosyl phosphate = an alpha-D-Man-(1->2)-alpha-D-Man-(1->2)-alpha-D-Man-(1->3)-[alpha-D-Man-(1->2)-alpha-D-Man-(1->3)-[alpha-D-Man-(1->6)]-alpha-D-Man-(1->6)]-beta-D-Man-(1->4)-beta-D-GlcNAc-(1->4)-alpha-D-GlcNAc-diphospho-di-trans,poly-cis-dolichol + a di-trans,poly-cis-dolichyl phosphate + H(+) [RHEA:29535]
Member. Genes: WN55_11006 (A0A154PBI0)
  3-O-[beta-D-Xyl-(1->4)-Rib-ol-P-Rib-ol-P-3-beta-D-GalNAc-(1->3)-beta-D-GlcNAc-(1->4)-(O-6-P-alpha-D-Man)]-Thr-[protein] + UDP-alpha-D-glucuronate = 3-O-[beta-D-GlcA-(1->3)-beta-D-Xyl-(1->4)-Rib-ol-P-Rib-ol-P-3-beta-D-GalNAc-(1->3)-beta-D-GlcNAc-(1->4)-(O-6-P-alpha-D-Man)]-Thr-[protein] + UDP + H(+) [RHEA:46860]
Member: polypeptide N-acetylgalactosaminyltransferase (EC 2.4.1.41). Genes: WN55_10544 (A0A154P465), WN55_03392 (A0A154PJ57), WN55_06375 (A0A154PQG7)
  L-threonyl-[protein] + UDP-N-acetyl-alpha-D-galactosamine = a 3-O-[N-acetyl-alpha-D-galactosaminyl]-L-threonyl-[protein] + UDP + H(+) [RHEA:52424]
  L-seryl-[protein] + UDP-N-acetyl-alpha-D-galactosamine = a 3-O-[N-acetyl-alpha-D-galactosaminyl]-L-seryl-[protein] + UDP + H(+) [RHEA:23956]
Member: ditrans,polycis-polyprenyl diphosphate synthase [(2E,6E)-farnesyl diphosphate specific] (EC 2.5.1.87). Genes: WN55_02251 (A0A154PG12)
  n isopentenyl diphosphate + (2E,6E)-farnesyl diphosphate = a di-trans,poly-cis-polyprenyl diphosphate + n diphosphate [RHEA:53008]
Member: dolichyl-phosphate-mannose--protein mannosyltransferase (EC 2.4.1.109). Genes: WN55_02174 (A0A154NX72), WN55_10132 (A0A154P310)
  a di-trans,poly-cis-dolichyl beta-D-mannosyl phosphate + L-threonyl-[protein] = 3-O-(alpha-D-mannosyl)-L-threonyl-[protein] + a di-trans,poly-cis-dolichyl phosphate + H(+) [RHEA:53396]
  a di-trans,poly-cis-dolichyl beta-D-mannosyl phosphate + L-seryl-[protein] = 3-O-(alpha-D-mannosyl)-L-seryl-[protein] + a di-trans,poly-cis-dolichyl phosphate + H(+) [RHEA:17377]
Member: peptide-O-fucosyltransferase (EC 2.4.1.221). Genes: WN55_00822 (A0A154PEI3)
  L-seryl-[protein] + GDP-beta-L-fucose = 3-O-(alpha-L-fucosyl)-L-seryl-[protein] + GDP + H(+) [RHEA:63644]
  L-threonyl-[protein] + GDP-beta-L-fucose = 3-O-(alpha-L-fucosyl)-L-threonyl-[protein] + GDP + H(+) [RHEA:70491]
Member: polyprenal reductase (EC 1.3.1.94). Genes: WN55_06493 (A0A154PPZ9)
  a di-trans,poly-cis-dolichal + NADP(+) = a di-trans,poly-cis-polyprenal + NADPH + H(+) [RHEA:80727]
Other members. Genes: WN55_05283 (A0A154NY13), WN55_08635 (A0A154NZJ3), WN55_00685 (A0A154P0D6), WN55_09876 (A0A154P779), WN55_09220 (A0A154P8R4), WN55_11389 (A0A154PAC5), WN55_00891 (A0A154PCY0), WN55_11034 (A0A154PD01), WN55_00916 (A0A154PD93), WN55_01114 (A0A154PE69), WN55_01520 (A0A154PG47), WN55_04335 (A0A154PNC6), WN55_05340 (A0A154PND7), WN55_04355 (A0A154PNF0), WN55_05081 (A0A154PNU2), WN55_06281 (A0A154PPW8), WN55_06545 (A0A154PQ83), WN55_05201 (A0A154PQV6), WN55_07830 (A0A154PSV7)
